4-hydroxyphenylpyruvate biosynthesis

Organism: Citrullus lanatus subsp. vulgaris cv. Charleston Gray
Source: WatermelonCyc enzyme list, placed on PMN pathways by enzyme name (computationally predicted pathway/genome database)

Steps:
1. L-tyrosine + 2-oxoglutarate <=> 3-(4-hydroxyphenyl)pyruvate + L-glutamate (EC 2.6.1.1, 2.6.1.57, 2.6.1.5, 2.6.1.27; TYROSINE-AMINOTRANSFERASE-RXN)
   enzyme: tyrosine aminotransferase, encoded by CLCG11G017780, CLCG02G017780, CLCG09G002390, CLCG05G007530

Genes (4): CLCG11G017780, CLCG02G017780, CLCG09G002390, CLCG05G007530

Identifier: PWY-5886
Synonyms: 4-hydroxyphenylpyruvic acid biosynthesis
Pathway class: Aromatic Compound Biosynthesis
Part of: superpathway of plastoquinol biosynthesis
Evidence in the reference record: computational

Summary (from the reference record of this pathway):
The conversion of L-tyrosine to 3-(4-hydroxyphenyl)pyruvate by an aminotransferase is a common reaction, found in most organisms. In some organisms it is part of degradative pathways (as in L-tyrosine degradation I) while in others it is part of biosynthetic pathways (as in plastoquinol-9 biosynthesis I). 3-(4-hydroxyphenyl)pyruvate is an central precursor, which is used for the synthesis of primary metabolites such as plastoquinone-9 and vitamin E, both important quinones found in all oxygenic photosynthetic organisms, as well as secondary metabolites, such as rosmarinate.
